(R)-mevalonate biosynthesis in Zonotrichia albicollis

Class: Metabolic intermediate biosynthesis. Proteins placed by automatic annotation (unreviewed entries).

Sub-pathway: (R)-mevalonate from acetyl-CoA
Step 2 of 3: hydroxymethylglutaryl-CoA synthase (EC 2.3.3.10). Genes: HMGCS2 (A0A8D2N9J7), HMGCS1 (A0A8D2QAY3)
  acetoacetyl-CoA + acetyl-CoA + H2O = (3S)-3-hydroxy-3-methylglutaryl-CoA + CoA + H(+) [RHEA:10188]
Step 3 of 3: hydroxymethylglutaryl-CoA reductase (NADPH) (EC 1.1.1.34). Genes: HMGCR (A0A8D2NDF6)
  (R)-mevalonate + 2 NADP(+) + CoA = (3S)-3-hydroxy-3-methylglutaryl-CoA + 2 NADPH + 2 H(+) [RHEA:15989]
